Organism: Thiomonas bhubaneswarensis. Proteins placed by automatic annotation (unreviewed entries).

Sub-pathway: 4-methyl-5-(2-phosphoethyl)-thiazole from 5-(2-hydroxyethyl)-4-methylthiazole
Step 1 of 1: hydroxyethylthiazole kinase (EC 2.7.1.50). Genes: thiM (Ga0061069_10684, A0A0K6I397)
  5-(2-hydroxyethyl)-4-methylthiazole + ATP = 4-methyl-5-(2-phosphooxyethyl)-thiazole + ADP + H(+) [RHEA:24212]

Sub-pathway: thiamine phosphate from 4-amino-2-methyl-5-diphosphomethylpyrimidine and 4-methyl-5-(2-phosphoethyl)-thiazole
Step 1 of 1: thiamine phosphate synthase (EC 2.5.1.3). Genes: thiE (Ga0061069_10683, A0A0K6I3Z5)
  2-[(2R,5Z)-2-carboxy-4-methylthiazol-5(2H)-ylidene]ethyl phosphate + 4-amino-2-methyl-5-(diphosphooxymethyl)pyrimidine + 2 H(+) = thiamine phosphate + CO2 + diphosphate [RHEA:47844]
  4-methyl-5-(2-phosphooxyethyl)-thiazole + 4-amino-2-methyl-5-(diphosphooxymethyl)pyrimidine + H(+) = thiamine phosphate + diphosphate [RHEA:22328]
  2-(2-carboxy-4-methylthiazol-5-yl)ethyl phosphate + 4-amino-2-methyl-5-(diphosphooxymethyl)pyrimidine + 2 H(+) = thiamine phosphate + CO2 + diphosphate [RHEA:47848]

Sub-pathway: thiamine diphosphate from thiamine phosphate
Step 1 of 1: thiamine-phosphate kinase (EC 2.7.4.16). Genes: thiL (Ga0061069_101439, A0A0K6HST5)
  thiamine phosphate + ATP = thiamine diphosphate + ADP [RHEA:15913]

Not placed at a step:
Member: phosphomethylpyrimidine synthase (EC 4.1.99.17). Genes: thiC (Ga0061069_10785, A0A0K6I5N7)
  5-amino-1-(5-phospho-beta-D-ribosyl)imidazole + S-adenosyl-L-methionine = 4-amino-2-methyl-5-(phosphooxymethyl)pyrimidine + CO + 5'-deoxyadenosine + formate + L-methionine + 3 H(+) [RHEA:24840]
Member: thiazole synthase (EC 2.8.1.10). Genes: thiG (Ga0061069_10782, A0A0K6I5N3)
  [ThiS sulfur-carrier protein]-C-terminal-Gly-aminoethanethioate + 2-iminoacetate + 1-deoxy-D-xylulose 5-phosphate = [ThiS sulfur-carrier protein]-C-terminal Gly-Gly + 2-[(2R,5Z)-2-carboxy-4-methylthiazol-5(2H)-ylidene]ethyl phosphate + 2 H2O + H(+) [RHEA:26297]
Other members. Genes: Ga0061069_10173 (A0A0K6HPQ6), Ga0061069_10682 (A0A0K6I3V8), Ga0061069_10779 (A0A0K6I5G7), Ga0061069_10784 (A0A0K6I5K2)

Pathway: thiamine diphosphate biosynthesis (cofactor biosynthesis) in Thiomonas bhubaneswarensis.
